L-leucine degradation in Dryoscopus gambensis

Class: Amino-acid degradation. Proteins placed by automatic annotation (unreviewed entries).

Sub-pathway: (S)-3-hydroxy-3-methylglutaryl-CoA from 3-isovaleryl-CoA
Step 1 of 3: isovaleryl-CoA dehydrogenase (EC 1.3.8.4); short-chain acyl-CoA dehydrogenase (EC 1.3.8.1). Genes: Ivd (DRYGAM_R12246, A0A851DY28)
  3-methylbutanoyl-CoA + oxidized [electron-transfer flavoprotein] + H(+) = 3-methylbut-2-enoyl-CoA + reduced [electron-transfer flavoprotein] [RHEA:12276]
  butanoyl-CoA + oxidized [electron-transfer flavoprotein] + H(+) = (2E)-butenoyl-CoA + reduced [electron-transfer flavoprotein] [RHEA:24004]
  hexanoyl-CoA + oxidized [electron-transfer flavoprotein] + H(+) = (2E)-hexenoyl-CoA + reduced [electron-transfer flavoprotein] [RHEA:43464]
  pentanoyl-CoA + oxidized [electron-transfer flavoprotein] + H(+) = (2E)-pentenoyl-CoA + reduced [electron-transfer flavoprotein] [RHEA:43456]
Step 2 of 3: methylcrotonoyl-CoA carboxylase (EC 6.4.1.4). Genes: DRYGAM_R08719 (A0A851E1L9)
  3-methylbut-2-enoyl-CoA + hydrogencarbonate + ATP = 3-methyl-(2E)-glutaconyl-CoA + ADP + phosphate + H(+) [RHEA:13589]
